Organism: Sulfitobacter alexandrii. Proteins placed by automatic annotation (unreviewed entries).

Sub-pathway: sirohydrochlorin from precorrin-2
Step 1 of 1: precorrin-2 dehydrogenase (EC 1.3.1.76). Genes: BOO69_07040 (A0A1J0WFU2)
  precorrin-2 + NAD(+) = sirohydrochlorin + NADH + 2 H(+) [RHEA:15613]

Not placed at a step:
Other members. Genes: BOO69_17170 (A0A1J0WME7)

Pathway: siroheme biosynthesis (porphyrin-containing compound metabolism) in Sulfitobacter alexandrii.
